Organism: Flaviaesturariibacter aridisoli. Proteins placed by automatic annotation (unreviewed entries).

Sub-pathway: chorismate from D-erythrose 4-phosphate and phosphoenolpyruvate
Step 3 of 7: 3-dehydroquinate dehydratase (EC 4.2.1.10). Genes: aroQ (E0486_11530, A0A4R4E202)
  3-dehydroquinate = 3-dehydroshikimate + H2O [RHEA:21096]
Step 5 of 7: shikimate kinase (EC 2.7.1.71). Genes: aroK (E0486_02055, A0A4R4E8K1)
  shikimate + ATP = 3-phosphoshikimate + ADP + H(+) [RHEA:13121]
Step 6 of 7: 3-phosphoshikimate 1-carboxyvinyltransferase (EC 2.5.1.19). Genes: aroA (E0486_01755, A0A4R4E468)
  3-phosphoshikimate + phosphoenolpyruvate = 5-O-(1-carboxyvinyl)-3-phosphoshikimate + phosphate [RHEA:21256]
Step 7 of 7: chorismate synthase (EC 4.2.3.5). Genes: aroC (E0486_01750, A0A4R4E663)
  5-O-(1-carboxyvinyl)-3-phosphoshikimate = chorismate + phosphate [RHEA:21020]

Pathway: chorismate biosynthesis (metabolic intermediate biosynthesis) in Flaviaesturariibacter aridisoli.
